Pyruvate metabolism - Vibrio neocaledonicus
KEGG pathway vnl00620
Organism: Vibrio neocaledonicus (Prokaryotes > Bacteria > other Gammaproteobacteria > Vibrio)
Projected from a reference pathway through KEGG orthologs, so not all of it need apply to this organism.
Class: Metabolism > Carbohydrate metabolism

## Pyruvate oxidation, pyruvate => acetyl-CoA (module M00307, complete in this genome)
(1) Pyruvate + Thiamin diphosphate => 2-(alpha-Hydroxyethyl)thiamine diphosphate. Pyruvate + Thiamin diphosphate <=> 2-(alpha-Hydroxyethyl)thiamine diphosphate + CO2 (R00014, EC 1.2.4.1). Catalysed by pyruvate dehydrogenase E1 component: aceE (D3H41_13590).
(2) 2-(alpha-Hydroxyethyl)thiamine diphosphate + Enzyme N6-(lipoyl)lysine <=> [Dihydrolipoyllysine-residue acetyltransferase] S-acetyldihydrolipoyllysine + Thiamin diphosphate (R03270, EC 1.2.4.1). Catalysed by pyruvate dehydrogenase E1 component: aceE.
(3) [Dihydrolipoyllysine-residue acetyltransferase] S-acetyldihydrolipoyllysine <=> Acetyl-CoA + Enzyme N6-(dihydrolipoyl)lysine. Acetyl-CoA + Enzyme N6-(dihydrolipoyl)lysine <=> CoA + [Dihydrolipoyllysine-residue acetyltransferase] S-acetyldihydrolipoyllysine (R02569, EC 2.3.1.12). Catalysed by pyruvate dehydrogenase E2 component (dihydrolipoyllysine-residue acetyltransferase): D3H41_13585.
  Alternative to steps 1-3: Pyruvate => Acetyl-CoA. Pyruvate + CoA + NAD+ <=> Acetyl-CoA + CO2 + NADH + H+ (R00209, EC 1.2.1.104). Catalysed by pyruvate dehydrogenase E1 component: aceE; dihydrolipoyl dehydrogenase: lpdA (D3H41_13580), D3H41_14975; pyruvate dehydrogenase E2 component (dihydrolipoyllysine-residue acetyltransferase): D3H41_13585.
(4) Enzyme N6-(dihydrolipoyl)lysine <=> Enzyme N6-(lipoyl)lysine. Enzyme N6-(dihydrolipoyl)lysine + NAD+ <=> Enzyme N6-(lipoyl)lysine + NADH + H+ (R07618, EC 1.8.1.4). Catalysed by dihydrolipoyl dehydrogenase: lpdA, D3H41_14975.

## Phosphate acetyltransferase-acetate kinase pathway, acetyl-CoA => acetate (module M00579, complete in this genome)
(1) Acetyl-CoA <=> Acetyl phosphate. Acetyl-CoA + Orthophosphate <=> CoA + Acetyl phosphate (R00230, EC 2.3.1.8). Catalysed by phosphate acetyltransferase: D3H41_11465.
(2) Acetyl phosphate <=> Acetate. ATP + Acetate <=> ADP + Acetyl phosphate (R00315, EC 2.7.2.1). Catalysed by acetate kinase: D3H41_17020, D3H41_11460.

## CAM (Crassulacean acid metabolism), dark (module M00168, complete in this genome)
(1) Phosphoenolpyruvate + CO2 => Oxaloacetate. Orthophosphate + Oxaloacetate <=> H2O + Phosphoenolpyruvate + CO2 (R00345, EC 4.1.1.31). Catalysed by phosphoenolpyruvate carboxylase: D3H41_15010.
(2) Oxaloacetate <=> (S)-Malate. (S)-Malate + NAD+ <=> Oxaloacetate + NADH + H+ (R00342, EC 1.1.1.37). Catalysed by malate dehydrogenase: D3H41_01620.

## Further reactions
  (S)-Malate <=> Pyruvate + CO2. (S)-Malate + NADP+ <=> Pyruvate + CO2 + NADPH + H+ (R00216, EC 1.1.1.40). Catalysed by malate dehydrogenase (oxaloacetate-decarboxylating)(NADP+): D3H41_15040.
  Pyruvate <=> Phosphoenolpyruvate. ATP + Pyruvate + H2O <=> AMP + Phosphoenolpyruvate + Orthophosphate (R00199, EC 2.7.9.2). Catalysed by pyruvate, water dikinase: D3H41_20805.
  Phosphoenolpyruvate => Pyruvate. ATP + Pyruvate <=> ADP + Phosphoenolpyruvate (R00200, EC 2.7.1.40). Catalysed by pyruvate kinase: pykF (D3H41_01775), pyk (D3H41_11225).
  Acetyl phosphate => Acetate. Acetyl phosphate + H2O <=> Acetate + Orthophosphate (R00317, EC 3.6.1.7). Catalysed by acylphosphatase: D3H41_08410.
  Acetyl-CoA + Formate <=> Pyruvate. Acetyl-CoA + Formate <=> CoA + Pyruvate (R00212, EC 2.3.1.54). Catalysed by formate C-acetyltransferase: pflB (D3H41_05060), pflB (D3H41_11555).
  Acetate <=> Acetyl adenylate. ATP + Acetate <=> Diphosphate + Acetyl adenylate (R00316, EC 6.2.1.1). Catalysed by acetyl-CoA synthetase: acs (D3H41_15610).
  Acetyl adenylate <=> Acetyl-CoA. Acetyl adenylate + CoA <=> AMP + Acetyl-CoA (R00236, EC 6.2.1.1). Catalysed by acetyl-CoA synthetase: acs.
  Acetyl-CoA => Acetoacetyl-CoA. 2 Acetyl-CoA <=> CoA + Acetoacetyl-CoA (R00238, EC 2.3.1.9). Catalysed by acetyl-CoA C-acetyltransferase: D3H41_19510, D3H41_17160, D3H41_20190.
  Acetyl-CoA => (S)-Malate. (S)-Malate + CoA <=> Acetyl-CoA + H2O + Glyoxylate (R00472, EC 2.3.3.9). Catalysed by malate synthase: D3H41_21610, D3H41_02800.
  (S)-Malate <=> Pyruvate. (S)-Malate + NAD+ <=> Pyruvate + CO2 + NADH + H+ (R00214, EC 1.1.1.38). Catalysed by malate dehydrogenase (oxaloacetate-decarboxylating): D3H41_06255.
  Acetyl-CoA => Malonyl-CoA. ATP + Acetyl-CoA + HCO3- <=> ADP + Orthophosphate + Malonyl-CoA (R00742, EC 6.4.1.2). Catalysed by acetyl-CoA carboxylase, biotin carboxylase subunit: accC (D3H41_15625); acetyl-CoA carboxylase carboxyl transferase subunit alpha: accA (D3H41_12510); acetyl-CoA carboxylase carboxyl transferase subunit beta: D3H41_24580, D3H41_11915; acetyl-CoA carboxylase biotin carboxyl carrier protein: D3H41_15620.
  Acetyl-CoA => alpha-Isopropylmalate. alpha-Isopropylmalate + CoA <=> Acetyl-CoA + 3-Methyl-2-oxobutanoic acid + H2O (R01213, EC 2.3.3.13). Catalysed by 2-isopropylmalate synthase: D3H41_01720.
  Pyruvate <=> (R)-Lactate. (R)-Lactate + Quinone <=> Pyruvate + Hydroquinone (R11591, EC 1.1.5.12). Catalysed by D-lactate dehydrogenase (quinone): D3H41_17810.
  (R)-Lactate <=> Pyruvate. (R)-Lactate + NAD+ <=> Pyruvate + NADH + H+ (R00704, EC 1.1.1.28). Catalysed by D-lactate dehydrogenase (quinone): D3H41_17810; D-lactate dehydrogenase: D3H41_21920.
  Oxaloacetate <=> Phosphoenolpyruvate. ATP + Oxaloacetate <=> ADP + Phosphoenolpyruvate + CO2 (R00341, EC 4.1.1.49). Catalysed by phosphoenolpyruvate carboxykinase (ATP): pckA (D3H41_00625).
  Phosphoenolpyruvate => Pyruvate. Nucleoside triphosphate + Pyruvate <=> NDP + Phosphoenolpyruvate (R02320, EC 2.7.1.40). Catalysed by pyruvate kinase: pykF, pyk.
  Oxaloacetate => Pyruvate. Oxaloacetate + 2 Sodium cation <=> Pyruvate + CO2 + 2 Sodium cation (R12212, EC 7.2.4.2). Catalysed by oxaloacetate decarboxylase (Na+ extruding) subunit alpha: oadA (D3H41_13720); oxaloacetate decarboxylase (Na+ extruding) subunit gamma: D3H41_13725; carboxybiotin decarboxylase: D3H41_13715.
  (S)-Malate <=> Fumarate. (S)-Malate <=> Fumarate + H2O (R01082, EC 4.2.1.2). Catalysed by fumarate hydratase, class I: D3H41_10325; fumarate hydratase, class II: D3H41_15585.
  Fumarate => Succinate. Quinone + Succinate <=> Hydroquinone + Fumarate (R02164, EC 1.3.5.1). Catalysed by succinate dehydrogenase flavoprotein subunit: frdA (D3H41_15440); succinate dehydrogenase iron-sulfur subunit: D3H41_15445; succinate dehydrogenase subunit C: D3H41_15450; succinate dehydrogenase subunit D: D3H41_15455.
  (S)-Lactate => Pyruvate. (S)-Lactate + 2 Ferricytochrome c <=> Pyruvate + 2 Ferrocytochrome c + 2 H+ (R00196, EC 1.1.2.3). Catalysed by L-lactate dehydrogenase (cytochrome): D3H41_23805.
  Acetaldehyde <=> Acetyl-CoA. Acetaldehyde + CoA + NAD+ <=> Acetyl-CoA + NADH + H+ (R00228, EC 1.2.1.10). Catalysed by acetaldehyde dehydrogenase / alcohol dehydrogenase: D3H41_11660.
  Acetaldehyde <=> Acetate. Acetaldehyde + NAD+ + H2O <=> Acetate + NADH + H+ (R00710, EC 1.2.1.3). Catalysed by aldehyde dehydrogenase (NAD+): D3H41_24155.
  Acetaldehyde <=> Acetate. Acetaldehyde + NADP+ + H2O <=> Acetate + NADPH + H+ (R00711, EC 1.2.1.-). Catalysed by aldehyde dehydrogenase: D3H41_08920.
  Ethanol <=> Acetaldehyde. Ethanol + NAD+ <=> Acetaldehyde + NADH + H+ (R00754, EC 1.1.1.1). Catalysed by alcohol dehydrogenase: D3H41_17060; S-(hydroxymethyl)glutathione dehydrogenase / alcohol dehydrogenase: D3H41_22210; acetaldehyde dehydrogenase / alcohol dehydrogenase: D3H41_11660; alcohol dehydrogenase: D3H41_25110.
  (R)-S-Lactoylglutathione => (R)-Lactate. (R)-S-Lactoylglutathione + H2O <=> Glutathione + (R)-Lactate (R01736, EC 3.1.2.6). Catalysed by hydroxyacylglutathione hydrolase: gloB (D3H41_12475), D3H41_10480.
  (R)-S-Lactoylglutathione <=> Methylglyoxal. (R)-S-Lactoylglutathione <=> Glutathione + Methylglyoxal (R02530, EC 4.4.1.5). Catalysed by lactoylglutathione lyase: gloA (D3H41_18925), gloA (D3H41_11595), D3H41_11820.

## Compounds on the reference map, across all species
Pyruvate; Acetyl-CoA; Acetate; Oxaloacetate; Succinate; Formate; Thiamin diphosphate; Phosphoenolpyruvate; Malonyl-CoA; Acetaldehyde; Fumarate; (S)-Malate; (S)-Lactate; Acetyl phosphate; (R)-Lactate; Acetoacetyl-CoA; (S)-Lactaldehyde; Ethanol; Methylglyoxal; (R)-Lactaldehyde; (R)-2-Hydroxybutane-1,2,4-tricarboxylate; (R)-2-Ethylmalate; alpha-Isopropylmalate; Acetylenedicarboxylate; (R)-S-Lactoylglutathione; 2-Hydroxyethylenedicarboxylate; 2-(alpha-Hydroxyethyl)thiamine diphosphate; Acetyl adenylate; 2-Propylmalate; Enzyme N6-(lipoyl)lysine; Enzyme N6-(dihydrolipoyl)lysine; [Dihydrolipoyllysine-residue acetyltransferase] S-acetyldihydrolipoyllysine

## Modules complete in this genome
  Phosphate acetyltransferase-acetate kinase pathway, acetyl-CoA => acetate (M00579)
  CAM (Crassulacean acid metabolism), dark (M00168)
  Pyruvate oxidation, pyruvate => acetyl-CoA (M00307)

## Related pathways
  Glycolysis / Gluconeogenesis; Citrate cycle (TCA cycle); Fatty acid biosynthesis; Alanine, aspartate and glutamate metabolism; Glycine, serine and threonine metabolism; Valine, leucine and isoleucine biosynthesis; Lysine biosynthesis; Glyoxylate and dicarboxylate metabolism; Propanoate metabolism; Butanoate metabolism; Nicotinate and nicotinamide metabolism
